Organism: Brachypodium distachyon
Source: MapMan bin assignment (PLAZA 5.0)

Component (1):
LOC100831150

Component (1):
LOC100822809

MapMan bin: Protein biosynthesis > translation initiation > mRNA loading > eIF-iso4F unwinding complex
Identifier: 17.4.2.4
Parent bin: Protein biosynthesis > translation initiation > mRNA loading
Child terms with annotated genes: Protein biosynthesis > translation initiation > mRNA loading > eIF-iso4F unwinding complex > component eIF-iso4E (1); Protein biosynthesis > translation initiation > mRNA loading > eIF-iso4F unwinding complex > component eIF-iso4G (1)
